Clusters of the STRING functional association network
Organism: Nelumbo nucifera

Bax inhibitor 1-related, and Phosphorelay response regulator activity: LOC104588108, LOC104596610, LOC104598661, LOC104603908, LOC104607988
Mitochondrial transcription initiation: LOC104591659, LOC104596181, LOC104597849, LOC104600254, LOC104609168, LOC104612178
Mixed, incl. Efflux transmembrane transporter activity, and Domain of unknown function DUF676, lipase-like: LOC104586727, LOC104596172, LOC104596809, LOC104603138, LOC104612701
Mixed, incl. Glycosyl hydrolases family 28, and Homeodomain, ZF-HD class: LOC104585934, LOC104589415, LOC104591159, LOC104591191, LOC104592650, LOC104595607, LOC104597496, LOC104598865, LOC104597628, LOC104601758, LOC104604497, LOC104602719, LOC104609079, LOC104608654, LOC104609708, LOC104610416, LOC104595669
Mixed, incl. Glycosyl hydrolases family 28, and Homeodomain, ZF-HD class: LOC104585934, LOC104589415, LOC104591159, LOC104591191, LOC104592650, LOC104595607, LOC104597496, LOC104604497, LOC104608654, LOC104609708, LOC104610416
Glycosyl hydrolases family 28, and Aspartic peptidase A1 family: LOC104585934, LOC104591159, LOC104591191, LOC104592650, LOC104595607
Mixed, incl. Protease inhibitor, and Rapid ALkalinization Factor: LOC104598865, LOC104597628, LOC104601758, LOC104602719, LOC104609079, LOC104595669
Serine carboxypeptidase S28, SKS domain, and Nucleoside transporter: LOC104591602, LOC104592668, LOC104593795, LOC104595359, LOC104595403, LOC104592452, LOC104593403, LOC104604613, LOC104601364, LOC104610288, LOC104610689, LOC109114534, LOC104604612
Azaguanine-like transporters, and Nucleoside transporter: LOC104591602, LOC104592668, LOC104593795, LOC104592452, LOC104610288
Serine carboxypeptidase S28, SKS domain: LOC104595403, LOC104604613, LOC104610689, LOC109114534, LOC104604612
Mostly uncharacterized, incl. Protein heading date repressor 1, and ALOG domain: LOC104588396, LOC104591522, LOC104590868, LOC104592421, LOC104593226, LOC104588841, LOC104589996, LOC104592316, LOC104595982, LOC104595624, LOC104600754, LOC104600885, LOC104601805, LOC104604668, LOC104603645, LOC104604193, LOC104602360, LOC104602974, LOC104604797, LOC104608486, LOC104605440, LOC104609194, LOC104610579, LOC104607693, LOC104612867, LOC104597599
Mostly uncharacterized, incl. Plant bZIP transcription factors, and Helix-turn-helix motif: LOC104588396, LOC104591522, LOC104590868, LOC104592421, LOC104593226, LOC104588841, LOC104592316, LOC104595982, LOC104595624, LOC104600754, LOC104601805, LOC104603645, LOC104604193, LOC104602360, LOC104602974, LOC104604797, LOC104608486, LOC104610579, LOC104607693, LOC104612867, LOC104597599
Mixed, incl. Plant bZIP transcription factors, and Helix-turn-helix motif: LOC104588396, LOC104591522, LOC104590868, LOC104592421, LOC104593226, LOC104588841, LOC104595982, LOC104595624, LOC104603645, LOC104604193, LOC104602360, LOC104610579, LOC104607693, LOC104597599
Phosphatidylethanolamine-binding, conserved site, and G-box binding factor 1-like, bZIP domain, plant: LOC104588396, LOC104592421, LOC104595624, LOC104610579, LOC104607693
Mon1-Ccz1 complex, and Helix-turn-helix motif: LOC104590868, LOC104593226, LOC104595982, LOC104602360, LOC104597599
Protein heading date repressor 1, and ALOG domain: LOC104589996, LOC104600885, LOC104604668, LOC104605440, LOC104609194
Mixed, incl. UspA, and Meiosis regulator and mRNA stability factor 1: LOC104587032, LOC104586199, LOC104587764, LOC104587222, LOC104588454, LOC104588455, LOC104593187, LOC104592736, LOC104590820, LOC104593626, LOC104595552, LOC104592456, LOC104596002, LOC104597058, LOC104598800, LOC104597355, LOC104597991, LOC104598721, LOC104601074, LOC104601317, LOC104598801, LOC104600968, LOC104601045, LOC104601487, LOC104603256, LOC104603066, LOC104607141, LOC104605097, LOC104605098, LOC104605731, LOC104607146, LOC104611264, LOC104610658, LOC104611054, LOC104608772, LOC104609637, LOC104612017, LOC104610761, LOC104597249, LOC104610426
Mixed, incl. Universal stress protein A family, and Meiosis regulator and mRNA stability factor 1: LOC104587032, LOC104586199, LOC104587764, LOC104587222, LOC104593187, LOC104590820, LOC104593626, LOC104592456, LOC104596002, LOC104597058, LOC104598800, LOC104597355, LOC104597991, LOC104598721, LOC104601317, LOC104598801, LOC104600968, LOC104601045, LOC104601487, LOC104603256, LOC104605097, LOC104605098, LOC104605731, LOC104607146, LOC104611264, LOC104610658, LOC104611054, LOC104609637, LOC104612017, LOC104610761, LOC104597249, LOC104610426
Mixed, incl. Universal stress protein A family, and Meiosis regulator and mRNA stability factor 1: LOC104587032, LOC104587222, LOC104593187, LOC104593626, LOC104592456, LOC104596002, LOC104597058, LOC104598800, LOC104597355, LOC104597991, LOC104598721, LOC104598801, LOC104601045, LOC104601487, LOC104605097, LOC104605098, LOC104607146, LOC104611264, LOC104610658, LOC104611054, LOC104609637, LOC104612017, LOC104597249
Mixed, incl. Universal stress protein A-like protein, plant, and Universal stress protein A family: LOC104587222, LOC104593187, LOC104593626, LOC104596002, LOC104597355, LOC104601045, LOC104601487, LOC104605098, LOC104610658, LOC104611054, LOC104612017, LOC104597249
Universal stress protein A-like protein, plant, and Universal stress protein A family: LOC104593187, LOC104601487, LOC104611054, LOC104612017, LOC104597249
Mixed, incl. Antiviral mechanism by IFN-stimulated genes, and PABC (PABP) domain: LOC104587341, LOC104586670, LOC104588237, LOC104589972, LOC104590685, LOC104589660, LOC104587437, LOC104587229, LOC104593008, LOC104594028, LOC104593733, LOC104594732, LOC104591570, LOC104592193, LOC104597630, LOC104593859, LOC104596454, LOC104593952, LOC104595829, LOC104599096, LOC104600614, LOC104600411, LOC104601728, LOC104598488, LOC104601642, LOC104603202, LOC104602377, LOC104604626, LOC104600958, LOC104604652, LOC104606395, LOC104602795, LOC104603247, LOC104606838, LOC104603724, LOC104606259, LOC104607930, LOC104609132, LOC104609358, LOC104608966, LOC104606417, LOC104610296, LOC104611343, LOC104608200, LOC104608080, LOC104608392, LOC104609840, LOC104609870, LOC104611079, LOC104600166, LOC104600806, LOC104606065
Meiosis regulator and mRNA stability factor 1, and Universal stress protein A family: LOC104587032, LOC104592456, LOC104597058, LOC104598800, LOC104597991, LOC104598721, LOC104598801, LOC104605097, LOC104607146, LOC104611264, LOC104609637
Meiosis regulator and mRNA stability factor 1, and Universal stress protein A family: LOC104598800, LOC104597991, LOC104598721, LOC104605097, LOC104607146, LOC104611264
Protein of unknown function, DUF573, and Mitochondrial ATP synthase subunit: LOC104586199, LOC104601317, LOC104600968, LOC104603256, LOC104610761
Tetrapeptide transporter, OPT1/isp4, and Meiosis regulator and mRNA stability factor 1: LOC104588455, LOC104592736, LOC104595552, LOC104607141, LOC104608772
Mixed, incl. Antiviral mechanism by IFN-stimulated genes, and PABC (PABP) domain: LOC104587341, LOC104586670, LOC104588237, LOC104589972, LOC104590685, LOC104589660, LOC104587437, LOC104587229, LOC104593008, LOC104594028, LOC104594732, LOC104591570, LOC104592193, LOC104597630, LOC104596454, LOC104593952, LOC104595829, LOC104599096, LOC104600614, LOC104600411, LOC104601728, LOC104598488, LOC104603202, LOC104602377, LOC104604626, LOC104600958, LOC104606395, LOC104602795, LOC104603247, LOC104606838, LOC104603724, LOC104607930, LOC104609132, LOC104609358, LOC104608966, LOC104606417, LOC104610296, LOC104611343, LOC104608200, LOC104608080, LOC104608392, LOC104609840, LOC104609870, LOC104611079, LOC104600166, LOC104600806, LOC104606065
Mixed, incl. ISG15 antiviral mechanism, and PABC (PABP) domain: LOC104586670, LOC104588237, LOC104590685, LOC104587437, LOC104587229, LOC104593008, LOC104594028, LOC104591570, LOC104592193, LOC104597630, LOC104596454, LOC104599096, LOC104600614, LOC104601728, LOC104603202, LOC104604626, LOC104600958, LOC104606395, LOC104602795, LOC104603247, LOC104606838, LOC104603724, LOC104607930, LOC104609132, LOC104609358, LOC104608966, LOC104608392, LOC104609840, LOC104611079, LOC104600166, LOC104600806
Mixed, incl. Glyoxalase/Bleomycin resistance protein/Dihydroxybiphenyl dioxygenase, and Protein of unknown function DUF1442: LOC104591322, LOC104590407, LOC104591649, LOC104592379, LOC104592218, LOC104592261, LOC104594459, LOC104593433, LOC104595349, LOC104595439, LOC104595278, LOC104592394, LOC104595363, LOC104596717, LOC104596244, LOC104598061, LOC104606219, LOC104605413, LOC104605890, LOC104607514, LOC104612074, LOC104612259, LOC104611371, LOC104612789, LOC104610151
Mixed, incl. Response to methylglyoxal, and Asp/Glu racemase: LOC104590407, LOC104592379, LOC104594459, LOC104593433, LOC104595349, LOC104592394, LOC104595363, LOC104596717, LOC104606219, LOC104605413, LOC104607514, LOC104612074, LOC104612259, LOC104610151
Mixed, incl. RNA cap guanine-N2 methyltransferase, and Asp/Glu racemase: LOC104592379, LOC104595363, LOC104606219, LOC104605413, LOC104612259, LOC104610151
ISG15 antiviral mechanism, and PABC (PABP) domain: LOC104586670, LOC104590685, LOC104587437, LOC104587229, LOC104593008, LOC104591570, LOC104592193, LOC104597630, LOC104596454, LOC104599096, LOC104601728, LOC104603202, LOC104604626, LOC104600958, LOC104606395, LOC104602795, LOC104603247, LOC104606838, LOC104603724, LOC104609132, LOC104608966, LOC104608392, LOC104609840, LOC104611079, LOC104600166, LOC104600806
Response to methylglyoxal, and Glyoxalase/Bleomycin resistance protein/Dihydroxybiphenyl dioxygenase: LOC104590407, LOC104593433, LOC104592394, LOC104596717, LOC104612074
Mixed, incl. Protein of unknown function DUF1442, and L-arginine transmembrane transport: LOC104591322, LOC104591649, LOC104592218, LOC104592261, LOC104595439, LOC104595278, LOC104596244, LOC104598061, LOC104605890, LOC104611371, LOC104612789
Mixed, incl. L-arginine transmembrane transport, and Negative regulation of DNA-templated transcription, initiation: LOC104591649, LOC104592218, LOC104595278, LOC104598061, LOC104612789
Eukaryotic translation initiation factor 4F complex, and PABC (PABP) domain: LOC104586670, LOC104590685, LOC104587229, LOC104591570, LOC104592193, LOC104597630, LOC104596454, LOC104601728, LOC104600958, LOC104606395, LOC104602795, LOC104603247, LOC104606838, LOC104603724, LOC104609132, LOC104608966, LOC104608392, LOC104609840, LOC104611079, LOC104600166, LOC104600806
Protein of unknown function DUF1442, and CSL zinc finger: LOC104591322, LOC104592261, LOC104596244, LOC104605890, LOC104611371
ABC transporter type 1, transmembrane domain superfamily, and Methyl jasmonate esterase activity: LOC104587069, LOC104587419, LOC104589472, LOC104585643, LOC104586067, LOC104586316, LOC104586336, LOC104591638, LOC104592304, LOC104588354, LOC104588808, LOC104589473, LOC104593424, LOC104593749, LOC104594225, LOC104594685, LOC104592054, LOC104592389, LOC104592959, LOC104593098, LOC104595779, LOC104593566, LOC104597384, LOC104594633, LOC104597910, LOC104598626, LOC104599203, LOC104597920, LOC104598966, LOC104599274, LOC104596159, LOC104600987, LOC104600295, LOC104600385, LOC104604517, LOC104604247, LOC104600760, LOC104604963, LOC104606441, LOC104602739, LOC104607164, LOC104606440, LOC104608387, LOC104607998, LOC104609196, LOC104605853, LOC104609605, LOC104607165, LOC104612044, LOC104608957, LOC104612946, LOC104590847, LOC104603157, LOC109114910, LOC104604400, LOC109115354, LOC104608388, LOC104607192, LOC104610442, LOC104586050
ABC transporter type 1, transmembrane domain superfamily, and Methyl jasmonate esterase activity: LOC104587419, LOC104589472, LOC104585643, LOC104586067, LOC104586316, LOC104591638, LOC104592304, LOC104588354, LOC104588808, LOC104589473, LOC104593424, LOC104593749, LOC104594225, LOC104592054, LOC104592389, LOC104592959, LOC104593098, LOC104595779, LOC104593566, LOC104597384, LOC104594633, LOC104597910, LOC104598626, LOC104599203, LOC104597920, LOC104598966, LOC104599274, LOC104596159, LOC104600987, LOC104600295, LOC104600385, LOC104604517, LOC104604247, LOC104600760, LOC104604963, LOC104606441, LOC104602739, LOC104607164, LOC104606440, LOC104608387, LOC104607998, LOC104609605, LOC104607165, LOC104612044, LOC104608957, LOC104603157, LOC109114910, LOC104604400, LOC109115354, LOC104608388, LOC104607192, LOC104610442, LOC104586050
ABC transporter type 1, transmembrane domain superfamily, and Methyl jasmonate esterase activity: LOC104587419, LOC104585643, LOC104586067, LOC104591638, LOC104592304, LOC104588354, LOC104588808, LOC104593749, LOC104594225, LOC104592054, LOC104592389, LOC104592959, LOC104593098, LOC104595779, LOC104593566, LOC104594633, LOC104597910, LOC104598626, LOC104599203, LOC104597920, LOC104598966, LOC104599274, LOC104596159, LOC104600987, LOC104600385, LOC104600760, LOC104604963, LOC104606441, LOC104602739, LOC104607164, LOC104606440, LOC104608387, LOC104607998, LOC104609605, LOC104607165, LOC104612044, LOC104608957, LOC104603157, LOC109114910, LOC104604400, LOC109115354, LOC104608388, LOC104607192, LOC104610442, LOC104586050
